# Terpenoid backbone biosynthesis - Magnetospirillum sp. XM-1
KEGG pathway magx00900
Organism: Magnetospirillum sp. XM-1 (Prokaryotes > Bacteria > Alphaproteobacteria > Magnetospirillum)
Projected from a reference pathway through KEGG orthologs, so not all of it need apply to this organism.
Class: Metabolism > Metabolism of terpenoids and polyketides

[C5 isoprenoid biosynthesis, non-mevalonate pathway (module M00096, partly present)]
Step 1: D-Glyceraldehyde 3-phosphate + Pyruvate <=> 1-Deoxy-D-xylulose 5-phosphate. Pyruvate + D-Glyceraldehyde 3-phosphate <=> 1-Deoxy-D-xylulose 5-phosphate + CO2 (R05636, EC 2.2.1.7). Catalysed by 1-deoxy-D-xylulose-5-phosphate synthase: dxs (XM1_2756).
Step 2: 1-Deoxy-D-xylulose 5-phosphate => 2-C-Methyl-D-erythritol 4-phosphate. 2-C-Methyl-D-erythritol 4-phosphate + NADP+ <=> 1-Deoxy-D-xylulose 5-phosphate + NADPH + H+ (R05688, EC 1.1.1.267). Catalysed by 1-deoxy-D-xylulose-5-phosphate reductoisomerase: dxr (XM1_3229).
Step 3: 2-C-Methyl-D-erythritol 4-phosphate => 4-(Cytidine 5'-diphospho)-2-C-methyl-D-erythritol. 2-C-Methyl-D-erythritol 4-phosphate + CTP <=> 4-(Cytidine 5'-diphospho)-2-C-methyl-D-erythritol + Diphosphate (R05633, EC 2.7.7.60). Catalysed by 2-C-methyl-D-erythritol 4-phosphate cytidylyltransferase / 2-C-methyl-D-erythritol 2,4-cyclodiphosphate synthase: ispDF (XM1_3146).
Step 4: 4-(Cytidine 5'-diphospho)-2-C-methyl-D-erythritol => 2-Phospho-4-(cytidine 5'-diphospho)-2-C-methyl-D-erythritol. 4-(Cytidine 5'-diphospho)-2-C-methyl-D-erythritol + ATP <=> 2-Phospho-4-(cytidine 5'-diphospho)-2-C-methyl-D-erythritol + ADP (R05634, EC 2.7.1.148). Catalysed by 4-diphosphocytidyl-2-C-methyl-D-erythritol kinase: ispE (XM1_0725).
Step 5: 2-Phospho-4-(cytidine 5'-diphospho)-2-C-methyl-D-erythritol => 2-C-Methyl-D-erythritol 2,4-cyclodiphosphate. 2-Phospho-4-(cytidine 5'-diphospho)-2-C-methyl-D-erythritol <=> 2-C-Methyl-D-erythritol 2,4-cyclodiphosphate + CMP (R05637, EC 4.6.1.12). Catalysed by 2-C-methyl-D-erythritol 4-phosphate cytidylyltransferase / 2-C-methyl-D-erythritol 2,4-cyclodiphosphate synthase: ispDF.
Step 6: 2-C-Methyl-D-erythritol 2,4-cyclodiphosphate => 1-Hydroxy-2-methyl-2-butenyl 4-diphosphate. 2-C-Methyl-D-erythritol 2,4-cyclodiphosphate + 2 Reduced ferredoxin <=> 1-Hydroxy-2-methyl-2-butenyl 4-diphosphate + H2O + 2 Oxidized ferredoxin (R08689, EC 1.17.7.1). Catalysed by (E)-4-hydroxy-3-methylbut-2-enyl-diphosphate synthase: ispG (XM1_3826). Alternatively: 1-Hydroxy-2-methyl-2-butenyl 4-diphosphate + H2O + Oxidized flavodoxin <=> 2-C-Methyl-D-erythritol 2,4-cyclodiphosphate + Reduced flavodoxin (R10859, EC 1.17.7.3). Catalysed by (E)-4-hydroxy-3-methylbut-2-enyl-diphosphate synthase: ispG.
Step 7: 1-Hydroxy-2-methyl-2-butenyl 4-diphosphate => Isopentenyl diphosphate. 1-Hydroxy-2-methyl-2-butenyl 4-diphosphate + 2 Reduced ferredoxin + 2 H+ <=> Isopentenyl diphosphate + 2 Oxidized ferredoxin + H2O (R05884, EC 1.17.7.4). Catalysed by 4-hydroxy-3-methylbut-2-en-1-yl diphosphate reductase: ispH (XM1_4480).
Step 8: Isopentenyl diphosphate <=> Dimethylallyl diphosphate. Reaction R01123. No gene is listed for this step.

[C10-C20 isoprenoid biosynthesis, bacteria (module M00364, partly present)]
Step 1: Dimethylallyl diphosphate + Isopentenyl diphosphate => Geranyl diphosphate. Dimethylallyl diphosphate + Isopentenyl diphosphate <=> Diphosphate + Geranyl diphosphate (R01658, EC 2.5.1.1). Catalysed by farnesyl diphosphate synthase: ispA (XM1_2757).
Step 2: Geranyl diphosphate + Isopentenyl diphosphate => trans,trans-Farnesyl diphosphate. Geranyl diphosphate + Isopentenyl diphosphate <=> Diphosphate + trans,trans-Farnesyl diphosphate (R02003, EC 2.5.1.10). Catalysed by farnesyl diphosphate synthase: ispA.
Step 3: trans,trans-Farnesyl diphosphate + Isopentenyl diphosphate => Geranylgeranyl diphosphate. Reaction R02061. No gene is listed for this step.

[Further reactions]
Acetyl-CoA <=> Acetoacetyl-CoA. 2 Acetyl-CoA <=> CoA + Acetoacetyl-CoA (R00238, EC 2.3.1.9). Catalysed by acetyl-CoA C-acetyltransferase: phbA (XM1_4431), atoB (XM1_1679), XM1_2487.
trans-Anhydromevalonate 5-phosphate => Isopentenyl phosphate. trans-Anhydromevalonate 5-phosphate <=> Isopentenyl phosphate + CO2 (R12895, EC 4.1.1.126). Catalysed by flavin prenyltransferase: ubiX (XM1_3355).
1-Hydroxy-2-methyl-2-butenyl 4-diphosphate => Dimethylallyl diphosphate. Dimethylallyl diphosphate + 2 Oxidized ferredoxin + H2O <=> 1-Hydroxy-2-methyl-2-butenyl 4-diphosphate + 2 Reduced ferredoxin + 2 H+ (R08210, EC 1.17.7.4). Catalysed by 4-hydroxy-3-methylbut-2-en-1-yl diphosphate reductase: ispH.
trans,trans-Farnesyl diphosphate => di-trans,poly-cis-Undecaprenyl diphosphate. trans,trans-Farnesyl diphosphate + 8 Isopentenyl diphosphate <=> di-trans,poly-cis-Undecaprenyl diphosphate + 8 Diphosphate (R06447, EC 2.5.1.31). Catalysed by undecaprenyl diphosphate synthase: ispU (XM1_3231).
trans,trans-Farnesyl diphosphate => all-trans-Octaprenyl diphosphate. trans,trans-Farnesyl diphosphate + 5 Isopentenyl diphosphate <=> all-trans-Octaprenyl diphosphate + 5 Diphosphate (R09248, EC 2.5.1.90). Catalysed by octaprenyl-diphosphate synthase: ispB (XM1_2916).
